Organism: Pseudogulbenkiania subflava DSM 22618. Proteins placed by automatic annotation (unreviewed entries).

Sub-pathway: GMP from XMP (L-Gln route)
Step 1 of 1: GMP synthase (glutamine-hydrolyzing) (EC 6.3.5.2). Genes: guaA (SAMN02745746_00629, A0A1Y6B971)
  XMP + L-glutamine + ATP + H2O = GMP + L-glutamate + AMP + diphosphate + 2 H(+) [RHEA:11680]

Pathway: GMP biosynthesis (purine metabolism) in Pseudogulbenkiania subflava DSM 22618.
